MapMan bin: Cellular respiration > oxidative phosphorylation > cytochrome c reductase complex > peptidase component MPP heterodimer
Species: Coffea canephora
Database: MapMan bin assignment (PLAZA 5.0)
Identifier: 2.4.3.3
Parent bin: Cellular respiration > oxidative phosphorylation > cytochrome c reductase complex
Child terms with annotated genes: Cellular respiration > oxidative phosphorylation > cytochrome c reductase complex > peptidase component MPP heterodimer > subunit alpha (1); Cellular respiration > oxidative phosphorylation > cytochrome c reductase complex > peptidase component MPP heterodimer > subunit beta (1)

Cellular respiration > oxidative phosphorylation > cytochrome c reductase complex > peptidase component MPP heterodimer > subunit alpha (1):
- Cc06_g10740

Cellular respiration > oxidative phosphorylation > cytochrome c reductase complex > peptidase component MPP heterodimer > subunit beta (1):
Cc07_g03950
